Phytoene biosynthesis in Amycolatopsis methanolica 239

Class: Carotenoid biosynthesis. Proteins placed by automatic annotation (unreviewed entries).

Other members. Genes: crtB (AMETH_3326, A0A076MRA6), AMETH_4080 (A0A076N2L8)
